Glyoxylate and dicarboxylate metabolism - Stakelama tenebrarum
KEGG pathway spzr00630
Organism: Stakelama tenebrarum (Prokaryotes > Bacteria > Alphaproteobacteria > Stakelama)
Projected from a reference pathway through KEGG orthologs, so not all of it need apply to this organism.
Class: Metabolism > Carbohydrate metabolism

Glyoxylate cycle (module M00012, complete in this genome)
1) Acetyl-CoA + Oxaloacetate <=> Citrate. Citrate + CoA <=> Acetyl-CoA + H2O + Oxaloacetate (R00351, EC 2.3.3.1). Catalysed by citrate synthase: G5C33_12040.
2) Citrate <=> cis-Aconitate. Citrate <=> cis-Aconitate + H2O (R01325, EC 4.2.1.3). Catalysed by aconitate hydratase: acnA (G5C33_05495).
3) cis-Aconitate <=> Isocitrate. Isocitrate <=> cis-Aconitate + H2O (R01900, EC 4.2.1.3). Catalysed by aconitate hydratase: acnA.
4) Isocitrate => Glyoxylate. Isocitrate <=> Succinate + Glyoxylate (R00479, EC 4.1.3.1). Catalysed by isocitrate/methylisocitrate lyase: G5C33_05645.
5) Acetyl-CoA + Glyoxylate => (S)-Malate. (S)-Malate + CoA <=> Acetyl-CoA + H2O + Glyoxylate (R00472, EC 2.3.3.9). Catalysed by malate synthase: G5C33_05655. Alternatively: L-Malyl-CoA <=> Acetyl-CoA + Glyoxylate (R00473). No gene is listed for this reaction. Then: L-Malyl-CoA + H2O <=> (S)-Malate + CoA (R10612, EC 3.1.2.30). Catalysed by (3S)-malyl-CoA thioesterase: G5C33_12750.
6) (S)-Malate <=> Oxaloacetate. (S)-Malate + NAD+ <=> Oxaloacetate + NADH + H+ (R00342, EC 1.1.1.37). Catalysed by malate dehydrogenase: mdh (G5C33_17975).

Propanoyl-CoA metabolism, propanoyl-CoA => succinyl-CoA (module M00741, complete in this genome)
1) Propanoyl-CoA => (S)-Methylmalonyl-CoA. ATP + Propanoyl-CoA + HCO3- <=> ADP + Orthophosphate + (S)-Methylmalonyl-CoA (R01859, EC 6.4.1.3). Catalysed by propionyl-CoA carboxylase alpha subunit: G5C33_10700; propionyl-CoA carboxylase beta subunit: G5C33_10670.
2) (S)-Methylmalonyl-CoA => (R)-Methylmalonyl-CoA. (R)-Methylmalonyl-CoA <=> (S)-Methylmalonyl-CoA (R02765, EC 5.1.99.1). Catalysed by methylmalonyl-CoA/ethylmalonyl-CoA epimerase: mce (G5C33_10680).
3) (R)-Methylmalonyl-CoA <=> Succinyl-CoA (R00833, EC 5.4.99.2). Catalysed by methylmalonyl-CoA mutase: scpA (G5C33_10685).

Ethylmalonyl pathway (module M00373, partly present)
1) Acetyl-CoA => Acetoacetyl-CoA. 2 Acetyl-CoA <=> CoA + Acetoacetyl-CoA (R00238, EC 2.3.1.9). Catalysed by acetyl-CoA C-acetyltransferase: G5C33_05180, G5C33_10380, G5C33_10565, G5C33_13615.
2) Acetoacetyl-CoA => (R)-3-Hydroxybutanoyl-CoA. (R)-3-Hydroxybutanoyl-CoA + NADP+ <=> Acetoacetyl-CoA + NADPH + H+ (R01977, EC 1.1.1.36). Catalysed by acetoacetyl-CoA reductase: phbB (G5C33_19010).
3) (R)-3-Hydroxybutanoyl-CoA => Crotonoyl-CoA. Reaction R03027. No gene is listed for this step.
4) Crotonoyl-CoA => (2S)-Ethylmalonyl-CoA. Reaction R09291. No gene is listed for this step.
5) (2S)-Ethylmalonyl-CoA <=> (2R)-Ethylmalonyl-CoA (R09979, EC 5.1.99.1). Catalysed by methylmalonyl-CoA/ethylmalonyl-CoA epimerase: mce.
6) (2R)-Ethylmalonyl-CoA => (2S)-Methylsuccinyl-CoA. Reaction R09292. No gene is listed for this step.
7) (2S)-Methylsuccinyl-CoA => 2-Methylfumaryl-CoA. Reaction R09293. No gene is listed for this step.
8) 2-Methylfumaryl-CoA => L-erythro-3-Methylmalyl-CoA. Reaction R05076. No gene is listed for this step.
9) L-erythro-3-Methylmalyl-CoA => Propanoyl-CoA + Glyoxylate. Reaction R00934. No gene is listed for this step.
10) Glyoxylate <=> L-Malyl-CoA. Reaction R00473. No gene is listed for this step.
11) L-Malyl-CoA => (S)-Malate. Reaction R10612 (G5C33_12750), as in step 5 of module M00012.
12) From the product of step 9: Propanoyl-CoA => (S)-Methylmalonyl-CoA. Reaction R01859 (G5C33_10700, G5C33_10670), as in step 1 of module M00741.
13) (S)-Methylmalonyl-CoA => (R)-Methylmalonyl-CoA. Reaction R02765 (mce), as in step 2 of module M00741.
14) (R)-Methylmalonyl-CoA => Succinyl-CoA. Reaction R00833 (scpA), as in step 3 of module M00741.

Further reactions
* 2-Phosphoglycolate => Glycolate. 2-Phosphoglycolate + H2O <=> Glycolate + Orthophosphate (R01334, EC 3.1.3.18). Catalysed by phosphoglycolate phosphatase: G5C33_06600, G5C33_15995, G5C33_16070.
* Hydrogen peroxide => Oxygen. 2 Hydrogen peroxide <=> Oxygen + 2 H2O (R00009, EC 1.11.1.6). Catalysed by catalase: G5C33_08500.
* Glycine => L-Serine. 5,10-Methylenetetrahydrofolate + Glycine + H2O <=> Tetrahydrofolate + L-Serine (R00945, EC 2.1.2.1). Catalysed by glycine hydroxymethyltransferase: G5C33_03445.
* Glycine => Ammonia. Glycine + Tetrahydrofolate + NAD+ <=> 5,10-Methylenetetrahydrofolate + Ammonia + CO2 + NADH + H+ (R01221, EC 1.4.1.27). Catalysed by glycine cleavage system P protein (glycine dehydrogenase) subunit 1: G5C33_04715; glycine cleavage system P protein (glycine dehydrogenase) subunit 2: G5C33_04720; dihydrolipoyl dehydrogenase: G5C33_10540, lpdA (G5C33_16835), lpdA (G5C33_17950); glycine cleavage system T protein (aminomethyltransferase): gcvT (G5C33_04705); glycine cleavage system H protein: gcvH (G5C33_04710).
* L-Glutamate => L-Glutamine. ATP + L-Glutamate + Ammonia <=> ADP + Orthophosphate + L-Glutamine (R00253, EC 6.3.1.2). Catalysed by glutamine synthetase: glnA (G5C33_15735).
* D-Glycerate => 2-Phospho-D-glycerate. D-Glycerate + ATP <=> 2-Phospho-D-glycerate + ADP (R08572, EC 2.7.1.165). Catalysed by glycerate 2-kinase: G5C33_02495.
* Acetate => Acetyl-CoA. ATP + Acetate + CoA <=> AMP + Diphosphate + Acetyl-CoA (R00235, EC 6.2.1.1). Catalysed by acetyl-CoA synthetase: G5C33_14270, acs (G5C33_18095).
* 4-Hydroxy-2-oxoglutarate <=> Pyruvate + Glyoxylate (R00470, EC 4.1.3.42). Catalysed by 2-dehydro-3-deoxyphosphogluconate aldolase / (4S)-4-hydroxy-2-oxoglutarate aldolase: eda (G5C33_11650).
* N-Formylderivatives => Formate. 10-Formyltetrahydrofolate + H2O <=> Formate + Tetrahydrofolate (R00944, EC 3.5.1.10). Catalysed by formyltetrahydrofolate deformylase: purU (G5C33_04890).
* meso-Tartaric acid <=> 2-Hydroxy-3-oxosuccinate. meso-Tartaric acid + NAD+ <=> 2-Hydroxy-3-oxosuccinate + NADH + H+ (R02545, EC 1.1.1.93). Catalysed by tartrate dehydrogenase/decarboxylase / D-malate dehydrogenase: G5C33_02490.
* (R,R)-Tartaric acid <=> 2-Hydroxy-3-oxosuccinate. (R,R)-Tartaric acid + NAD+ <=> 2-Hydroxy-3-oxosuccinate + NADH + H+ (R06180, EC 1.1.1.93). Catalysed by tartrate dehydrogenase/decarboxylase / D-malate dehydrogenase: G5C33_02490.

Compounds on the reference map, across all species
Oxygen; CO2; Ammonia; Pyruvate; Acetyl-CoA; L-Glutamate; 2-Oxoglutarate; Hydrogen peroxide; Acetate; Oxaloacetate; Glycine; Succinate; Glyoxylate; Formate; L-Glutamine; L-Serine; Succinyl-CoA; Propanoyl-CoA; Glycerone phosphate; Butanoyl-CoA; (S)-Malate; Citrate; Glycolate; Hydroxypyruvate; 3-Phospho-D-glycerate; Oxalate; D-Glycerate; Glycolaldehyde; Isocitrate; Oxalyl-CoA; Acetoacetyl-CoA; cis-Aconitate; meso-Tartaric acid; 2-Phospho-D-glycerate; (S)-Methylmalonyl-CoA; Formyl-CoA; Crotonoyl-CoA; Pentanoyl-CoA; (R,R)-Tartaric acid; Dihydroxyfumarate; 2-Phosphoglycolate; 4-Hydroxy-2-oxoglutarate; 2-Hydroxy-3-oxopropanoate; D-Ribulose 1,5-bisphosphate; (R)-Methylmalonyl-CoA; Ethylene glycol; Mesaconate; 3-Ethylmalate; 3-Oxalomalate; 3-Propylmalate; Formyl phosphate; 2-Hydroxy-3-oxoadipate; 2-Hydroxy-3-oxosuccinate; trans-2,3-Epoxysuccinate; (R)-3-Hydroxybutanoyl-CoA; L-threo-3-Methylaspartate; L-Malyl-CoA; L-erythro-3-Methylmalyl-CoA; 2-Methylfumaryl-CoA; N-Formylderivatives; (2S)-Ethylmalonyl-CoA; (2S)-Methylsuccinyl-CoA; (2R)-Ethylmalonyl-CoA; D-Ribulose 1-phosphate

Modules complete in this genome
* Glyoxylate cycle (M00012)
* Propanoyl-CoA metabolism, propanoyl-CoA => succinyl-CoA (M00741)
* Glycine cleavage system (M00621)

Related pathways
* Glycolysis / Gluconeogenesis; Citrate cycle (TCA cycle); Pentose phosphate pathway; Ascorbate and aldarate metabolism; Fatty acid degradation; Purine metabolism; Alanine, aspartate and glutamate metabolism; Glycine, serine and threonine metabolism; Pyruvate metabolism; Carbon fixation by Calvin cycle; Vitamin B6 metabolism; Nitrogen metabolism
